A KEGG organism pathway
Organism: Taurinivorans muris (Prokaryotes > Bacteria > Thermodesulfobacteriota > Taurinivorans)
Projected from a reference pathway through KEGG orthologs, so not all of it need apply to this organism.

[Reaction sequence 1]
Step 1: D-Fructose 6-phosphate <=> D-Mannose 6-phosphate. D-Mannose 6-phosphate <=> D-Fructose 6-phosphate (R00772, EC 5.3.1.8). Catalysed by mannose-1-phosphate guanylyltransferase / mannose-6-phosphate isomerase: JBF11_02220.
Step 2: D-Mannose 6-phosphate <=> D-Mannose 1-phosphate (R01818, EC 5.4.2.8). Catalysed by phosphomannomutase / phosphoglucomutase: JBF11_08860, JBF11_10030.
Step 3: D-Mannose 1-phosphate => GDP-mannose. GTP + D-Mannose 1-phosphate <=> Diphosphate + GDP-mannose (R00885, EC 2.7.7.13). Catalysed by mannose-1-phosphate guanylyltransferase / mannose-6-phosphate isomerase: JBF11_02220.

[Further reactions]
  GDP-mannose => GDP-4-dehydro-6-deoxy-D-mannose. GDP-mannose <=> GDP-4-dehydro-6-deoxy-D-mannose + H2O (R00888, EC 4.2.1.47). Catalysed by GDPmannose 4,6-dehydratase: gmd (JBF11_02225).
  D-Fructose 6-phosphate => D-Fructose 1,6-bisphosphate. ATP + D-Fructose 6-phosphate <=> ADP + D-Fructose 1,6-bisphosphate (R00756, EC 2.7.1.11). Catalysed by 6-phosphofructokinase 1: JBF11_06290.
  D-Fructose 1,6-bisphosphate => D-Fructose 6-phosphate. D-Fructose 1,6-bisphosphate + H2O <=> D-Fructose 6-phosphate + Orthophosphate (R00762, EC 3.1.3.11). Catalysed by fructose-1,6-bisphosphatase II: glpX (JBF11_00880); fructose-1,6-bisphosphatase I: fbp (JBF11_05785).
  D-Fructose 1,6-bisphosphate <=> D-Glyceraldehyde 3-phosphate. D-Fructose 1,6-bisphosphate <=> Glycerone phosphate + D-Glyceraldehyde 3-phosphate (R01068, EC 4.1.2.13). Catalysed by fructose-bisphosphate aldolase, class II: fba (JBF11_06555); fructose-bisphosphate aldolase / 2-amino-3,7-dideoxy-D-threo-hept-6-ulosonate synthase: JBF11_09505.
  D-Glyceraldehyde 3-phosphate <=> Glycerone phosphate (R01015, EC 5.3.1.1). Catalysed by triosephosphate isomerase (TIM): JBF11_01950.
  D-Fructose 1-phosphate <=> Glycerone phosphate + D-Glyceraldehyde (R02568, EC 4.1.2.13). Catalysed by fructose-bisphosphate aldolase, class II: fba; fructose-bisphosphate aldolase / 2-amino-3,7-dideoxy-D-threo-hept-6-ulosonate synthase: JBF11_09505.
  D-Allose 6-phosphate <=> D-Allulose 6-phosphate (R09030, EC 5.3.1.6). Catalysed by ribose 5-phosphate isomerase B: rpiB (JBF11_02010).

Name of this pathway: Fructose and mannose metabolism - Taurinivorans muris
KEGG pathway tmur00051
Class: Metabolism > Carbohydrate metabolism

[Modules complete in this genome]
  GDP-Man biosynthesis, Fru-6P => GDP-Man (M01000)
